Oxidative Phosphorylation in Paenibacillus herberti R33
Subsystem of EMBL GEMs Paenibacillus herberti R33, a genome-scale metabolic model of Paenibacillus herberti R33. It holds 11 reactions and 14 genes.
The model file names no subsystems; reactions are grouped by the subsystem or pathway that their identifiers have in BiGG, VMH, KEGG or MetaCyc, so a group may be only a fragment of its pathway.

1. Glycerol-3-phosphate dehydrogenase (ubiquinone-8) (G3PD5)
   Glycerol 3-phosphate + Ubiquinone-8 -> Dihydroxyacetone phosphate + Ubiquinol-8  (cytosol)
   Genes: WP_089522823.1

2. Glycerol-3-phosphate dehydrogenase (menaquinone-8) (G3PD6)
   Glycerol 3-phosphate + Menaquinone 8 -> Dihydroxyacetone phosphate + Menaquinol 8  (cytosol)
   Genes: WP_089522823.1

3. Glucose dehydrogenase (ubiquinone-8 as acceptor) (periplasm) (GLCDpp)
   Ubiquinone-8 [cytosol] + D-Glucose [periplasm] + H2O [periplasm] -> Ubiquinol-8 [cytosol] + D-Gluconate [periplasm] + H+ [periplasm]
   Genes: WP_089525453.1

4. L-Lactate dehydrogenase (ubiquinone) (L_LACD2), EC 1.1.2.3
   L-Lactate + Ubiquinone-8 -> Pyruvate + Ubiquinol-8  (cytosol)
   Genes: WP_089526300.1 and WP_089526545.1 and WP_089526546.1

5. L-Lactate dehydrogenase (menaquinone) (L_LACD3), EC 1.1.2.3
   L-Lactate + Menaquinone 8 -> Menaquinol 8 + Pyruvate  (cytosol)
   Genes: WP_089526300.1 and WP_089526545.1 and WP_089526546.1

6. NADPH Quinone Reductase (Ubiquinone-8) (NADPHQR2)
   H+ + NADPH + Ubiquinone-8 -> NADP+ + Ubiquinol-8  (cytosol)
   Genes: WP_089523483.1

7. QRr
   H+ + NADPH + Ubiquinone -> NADP+ + Ubiquinol  (cytosol)
   Genes: WP_089523635.1

8. Succinate dehydrogenase (irreversible) (SUCDi)
   Ubiquinone-8 + Succinate -> Fumarate + Ubiquinol-8  (cytosol)

9. Thioredoxin reductase (NADPH) (TRDR), EC 1.8.1.9
   H+ + NADPH + Oxidized thioredoxin -> NADP+ + Reduced thioredoxin  (cytosol)
   Genes: WP_089523500.1 or WP_089524646.1 or WP_089525549.1 or WP_089526216.1 or WP_089526713.1 or WP_089526755.1 or (WP_089522163.1 and WP_089525549.1)

10. Dimethyl sulfoxide reductase (Demethylmenaquinol 8) (DMSOR2e)
   2-Demethylmenaquinol 8 [cytosol] + Dimethyl sulfoxide [extracellular space] -> 2-Demethylmenaquinone 8 [cytosol] + Dimethyl sulfide [extracellular space] + H2O [extracellular space]

11. Glycerol-3-phosphate dehydrogenase (demethylmenaquinone-8) (G3PD7), EC 1.1.99.5
   2-Demethylmenaquinone 8 + Glycerol 3-phosphate -> 2-Demethylmenaquinol 8 + Dihydroxyacetone phosphate  (cytosol)
   Genes: WP_089522823.1

Genes: WP_089522823.1, WP_089525453.1, WP_089526300.1, WP_089526545.1, WP_089526546.1, WP_089523483.1, WP_089523635.1, WP_089523500.1, WP_089524646.1, WP_089525549.1, WP_089526216.1, WP_089526713.1, WP_089526755.1, WP_089522163.1